AGORA2 Bacteroides salyersiae CL02T12C01: Cholesterol metabolism
Organism: Bacteroides salyersiae CL02T12C01
5 reactions and 4 genes.

1. Dimethylallyltranstransferase, EC 2.5.1.1
   Dimethylallyl diphosphate + Isopentenyl diphosphate => Geranyl diphosphate + Diphosphate  (cytosol)
   Genes: unknown genes and HMPREF1071_RS21320

2. Geranyltranstransferase, EC 2.5.1.10
   Geranyl diphosphate + Isopentenyl diphosphate => Farnesyl diphosphate + Diphosphate  (cytosol)
   Genes: unknown genes and HMPREF1071_RS21320

3. Farnesyltranstransferase, EC 2.5.1.29
   Farnesyl diphosphate + Isopentenyl diphosphate => 2-trans,6-trans,10-trans-geranylgeranyl diphosphate(3-) + Diphosphate  (cytosol)
   Genes: HMPREF1071_RS21320

4. Farnesyltranstransferase (Trans, Trans, Cis-Geranylgeranyl Diphosphate-Generating), EC 2.5.1.-
   Farnesyl diphosphate + Isopentenyl diphosphate => Diphosphate + trans,trans,cis-Geranylgeranyl diphosphate  (cytosol)
   Genes: HMPREF1071_RS07775 or HMPREF1071_RS05650

5. Squalene epoxidase (nad[c])
   H+ + NADH + O2 + squalene => (S)-2,3-epoxysqualene + H2O + NAD+  (cytosol)
   Genes: RB604_RS16280

Genes: HMPREF1071_RS21320, HMPREF1071_RS07775, HMPREF1071_RS05650, RB604_RS16280